A KEGG organism pathway
Organism: Flavobacterium keumense (Prokaryotes > Bacteria > Bacteroidota > Flavobacterium)
Derived from the reference map by orthology, which does not show that the pathway is active here.
Only part of this genome's gene assignments is listed here.

Reactions:
D-Glucose 1-phosphate => dTDP-glucose. dTTP + D-Glucose 1-phosphate <=> Diphosphate + dTDP-glucose (R02328, EC 2.7.7.24). Catalysed by glucose-1-phosphate thymidylyltransferase: MG292_03085, rfbA (MG292_05715).
dTDP-glucose => dTDP-4-oxo-6-deoxy-D-glucose. dTDP-glucose <=> dTDP-4-oxo-6-deoxy-D-glucose + H2O (R06513, EC 4.2.1.46). Catalysed by dTDP-glucose 4,6-dehydratase: MG292_02970, rfbB (MG292_05710).

The pathway described above: Acarbose and validamycin biosynthesis - Flavobacterium keumense
KEGG pathway fke00525
Class: Metabolism > Biosynthesis of other secondary metabolites
